# Prolactin signaling pathway - Microcebus murinus (gray mouse lemur)
KEGG pathway mmur04917
Organism: Microcebus murinus (gray mouse lemur) (Eukaryotes > Animals > Mammals > Primates)
The steps and any description are KEGG's general ones. This genome's genes are matched to them by orthology.
Class: Organismal Systems > Endocrine system

[Interactions and regulation (reference wiring, genes placed by orthology)]
  Key: -> activation, -| inhibition, => induced expression, =| repressed expression, --- binding, -+- dissociation, ..> indirect effect, -/- lost interaction, ... state change.
  PRL -> PRLR
  PRLR -> JAK2
  JAK2 -> SHC1 group (SHC1, SHC2, SHC3, SHC4)
  SHC1 group -> SRC; GRB2
  SRC -> PIK3CA group (PIK3CA, PIK3CB, PIK3CD, PIK3R2, PIK3R3, PIK3R1)
  PIK3CA group -> Phosphatidylinositol-3,4,5-trisphosphate
  Phosphatidylinositol-3,4,5-trisphosphate -> AKT1/AKT3/AKT2
  AKT1/AKT3/AKT2 -| FOXO3 (phosphorylation)
  FOXO3 => GALT
  GRB2 -> SOS2/SOS1
  SOS2/SOS1 -> HRAS/KRAS/NRAS
  HRAS/KRAS/NRAS -> RAF1; MAPK8/MAPK10/MAPK9
  MAPK8/MAPK10/MAPK9 -> MAPK13 group (MAPK13, MAPK14, MAPK11, MAPK12)
  MAPK13 group -> MAPK6/MAPK3/MAPK1
  MAPK6/MAPK3/MAPK1 -> FOS (indirect effect)
  FOS => CCND1
  RAF1 -> MAP2K1/MAP2K2 (phosphorylation)
  RAF1 -> PIK3CA group
  RAF1 -> Phosphatidylinositol-3,4,5-trisphosphate
  AKT1/AKT3/AKT2 -| GSK3B (phosphorylation)
  GSK3B -| CCND1 (phosphorylation)
  MAP2K1/MAP2K2 -> MAPK6/MAPK3/MAPK1 (phosphorylation)
  JAK2 -> STAT1 group (STAT1, STAT3, STAT5B, 105859421 [STAT5A])
  STAT1 group => CCND1; CISH; TNFSF11; 105870663 [WAP]; ELF5; CSN2; LHCGR; ESR1/ESR2; IRF1; TH; PRLR; SLC2A2; GCK; CCND2; INS
  CISH -| PRLR
  SOCS1 group (SOCS1, SOCS2, SOCS3, SOCS4, SOCS5, SOCS7, SOCS6, 105867161 [SOCS2], 105868494 [SOCS2], 105868495 [SOCS2], 109730136 [SOCS2], 105858787 [SOCS6_7]) -| JAK2; STAT1 group
  TNFSF11 -> TNFRSF11A
  TNFRSF11A -> NFKB1/RELA (indirect effect)
  NFKB1/RELA => CCND1
  CGA/LHB -> LHCGR
  LHCGR -> CYP17A1 (indirect effect)

[Genes]
  TH (105859820): tyrosine 3-monooxygenase [K00501; EC 1.14.16.2]
  CYP17A1 (105874387): steroid 17alpha-monooxygenase / 17alpha-hydroxyprogesterone deacetylase [K00512; EC 1.14.14.19, 1.14.14.32]
  PIK3CA (105855821): phosphatidylinositol 4,5-bisphosphate 3-kinase catalytic subunit alpha isoform isoform X1 [K00922; EC 2.7.1.153]
  PIK3CB (105862660): phosphatidylinositol 4,5-bisphosphate 3-kinase catalytic subunit beta isoform isoform X1 [K00922; EC 2.7.1.153]
  PIK3CD (105886063): phosphatidylinositol 4,5-bisphosphate 3-kinase catalytic subunit delta isoform isoform X1 [K00922; EC 2.7.1.153]
  GALT (105874337): galactose-1-phosphate uridylyltransferase [K00965; EC 2.7.7.12]
  NFKB1 (105874819): nuclear factor NF-kappa-B p105 subunit isoform X1 [K02580]
  PIK3R2 (105855026): phosphatidylinositol 3-kinase regulatory subunit beta [K02649]
  PIK3R3 (105877483): phosphatidylinositol 3-kinase regulatory subunit gamma isoform X1 [K02649]
  PIK3R1 (105881219): phosphatidylinositol 3-kinase regulatory subunit alpha isoform X1 [K02649]
  HRAS (105874032): GTPase HRas [K02833]
  GSK3B (105879917): glycogen synthase kinase-3 beta isoform X1 [K03083; EC 2.7.11.26]
  SOS2 (105867678): son of sevenless homolog 2 [K03099]
  SOS1 (105884529): son of sevenless homolog 1 [K03099]
  LHCGR (105866168): lutropin-choriogonadotropic hormone receptor isoform X1 [K04248]
  GRB2 (105878936): growth factor receptor-bound protein 2 [K04364]
  RAF1 (105882676): RAF proto-oncogene serine/threonine-protein kinase isoform X1 [K04366; EC 2.7.11.1]
  MAP2K1 (105868083): dual specificity mitogen-activated protein kinase kinase 1 [K04368; EC 2.7.12.2]
  MAP2K2 (105873938): dual specificity mitogen-activated protein kinase kinase 2 [K04369; EC 2.7.12.2]
  MAPK6 (105870697): mitogen-activated protein kinase 1/3 [K04371; EC 2.7.11.24]
  MAPK3 (105871124): mitogen-activated protein kinase 3 [K04371; EC 2.7.11.24]
  MAPK1 (105877796): mitogen-activated protein kinase 1 [K04371; EC 2.7.11.24]
  FOS (105858849): proto-oncogene c-Fos [K04379]
  MAPK8 (105860097): mitogen-activated protein kinase 8 isoform X1 [K04440; EC 2.7.11.24]
  MAPK10 (105864291): mitogen-activated protein kinase 8/9/10 (c-Jun N-terminal kinase) [K04440; EC 2.7.11.24]
  MAPK9 (105865754): mitogen-activated protein kinase 9 isoform X1 [K04440; EC 2.7.11.24]
  MAPK10 (105874790): mitogen-activated protein kinase 10 isoform X1 [K04440; EC 2.7.11.24]
  MAPK13 (105861389): mitogen-activated protein kinase 13 [K04441; EC 2.7.11.24]
  MAPK14 (105861390): mitogen-activated protein kinase 14 isoform X1 [K04441; EC 2.7.11.24]
  MAPK11 (105885016): mitogen-activated protein kinase 11 isoform X1 [K04441; EC 2.7.11.24]
  MAPK12 (105885017): mitogen-activated protein kinase 12 [K04441; EC 2.7.11.24]
  JAK2 (105856276): tyrosine-protein kinase JAK2 isoform X1 [K04447; EC 2.7.10.2]
  AKT1 (105861093): RAC-alpha serine/threonine-protein kinase isoform X1 [K04456; EC 2.7.11.1]
  AKT3 (105863738): RAC-gamma serine/threonine-protein kinase isoform X1 [K04456; EC 2.7.11.1]
  AKT2 (105876768): RAC-beta serine/threonine-protein kinase isoform X1 [K04456; EC 2.7.11.1]
  CCND1 (105867511): G1/S-specific cyclin-D1 [K04503]
  INS (105859822): insulin [K04526]
  STAT3 (105859419): signal transducer and activator of transcription 3 isoform X1 [K04692]
  SOCS1 (105882429): suppressor of cytokine signaling 1 [K04694]
  105867161: suppressor of cytokine signaling 2-like [K04695]
  105868494: suppressor of cytokine signaling 2-like [K04695]
  105868495: suppressor of cytokine signaling 2-like [K04695]
  SOCS2 (105877066): suppressor of cytokine signaling 2 isoform X1 [K04695]
  109730136: uncharacterized protein LOC109730136 isoform X1 [K04695]
  SOCS3 (105866738): suppressor of cytokine signaling 3 [K04696]
  SOCS4 (105867701): suppressor of cytokine signaling 4 [K04697]
  SOCS5 (105866466): suppressor of cytokine signaling 5 [K04698]
  105858787: suppressor of cytokine signaling 6/7 [K04699]
  SOCS7 (105872142): suppressor of cytokine signaling 6/7 [K04699]
  SOCS6 (105879624): suppressor of cytokine signaling 6/7 [K04699]
  CISH (105875011): cytokine inducible SH2-containing protein [K04701]
  RELA (105878531): transcription factor p65 isoform X1 [K04735]
  PRLR (105867776): prolactin receptor [K05081]
  TNFRSF11A (105876741): tumor necrosis factor receptor superfamily member 11A isoform X1 [K05147]
  PRL (105865235): prolactin [K05439]
  TNFSF11 (105869318): tumor necrosis factor ligand superfamily member 11 [K05473]
  SRC (105866030): proto-oncogene tyrosine-protein kinase Src isoform X1 [K05704; EC 2.7.10.2]
  SHC1 (105873192): SHC-transforming protein 1 isoform X1 [K06279]
  SLC2A2 (105855416): solute carrier family 2, facilitated glucose transporter member 2 [K07593]
  KRAS (105857286): GTPase KRas isoform X1 [K07827]
  NRAS (105878710): GTPase NRas [K07828]
  LHB (105865603): lutropin subunit beta [K08521]
  CGA (105863640): glycoprotein hormones alpha chain [K08522]
  ESR1 (105858071): estrogen receptor [K08550]
  ESR2 (105878331): estrogen receptor beta isoform X1 [K08551]
  FOXO3 (105864914): forkhead box protein O3 isoform X1 [K09408]
  IRF1 (105869950): interferon regulatory factor 1 isoform X1 [K09444]
  CCND2 (105881459): G1/S-specific cyclin-D2 [K10151]
  STAT1 (105877906): signal transducer and activator of transcription 1-alpha/beta [K11220]
  105859421: signal transducer and activator of transcription 5A [K11223]
  STAT5B (105859420): signal transducer and activator of transcription 5B isoform X1 [K11224]
  GCK (105858409): glucokinase isoform X1 [K12407; EC 2.7.1.2]
  ELF5 (105866204): E74-like factor 5 [K17101]
  105870663: whey acidic protein [K17106]
  CSN2 (105883050): beta-casein [K17107]
  SHC2 (105860825): SHC-transforming protein 2 isoform X1 [K17447]
  SHC3 (105876163): SHC-transforming protein 3 isoform X1 [K17448]
  SHC4 (105870730): SHC-transforming protein 4 isoform X1 [K17449]
